EMBL GEMs Rhodopirellula islandica K833: Pentose and glucuronate interconversions
Organism: Rhodopirellula islandica K833
3 reactions and 3 genes.
The model file names no subsystems; reactions are grouped by the subsystem or pathway that their identifiers have in BiGG, VMH, KEGG or MetaCyc, so a group may be only a fragment of its pathway.

1. Ribitol transport in via proton symporter (Rbtt2)
   H+ [extracellular space] + Ribitol [extracellular space] => H+ [cytosol] + Ribitol [cytosol]

2. Ribitol dehydrogenase (RBTDG), EC 1.1.1.56
   NAD+ + Ribitol <=> H+ + NADH + D-Ribulose  (cytosol)
   Genes: WP_047813448.1 or WP_047816167.1

3. RBK Dr (RBK_Dr), EC 2.7.1.16, 2.7.1.47
   ATP + D-Ribulose => ADP + H+ + D-Ribulose 5-phosphate  (cytosol)
   Genes: WP_047815890.1